GMP biosynthesis in Ramlibacter tataouinensis

Class: Purine metabolism. Proteins placed by automatic annotation (unreviewed entries).

Sub-pathway: GMP from XMP (L-Gln route)
Step 1 of 1: GMP synthase (glutamine-hydrolyzing) (EC 6.3.5.2). Genes: guaA (UC35_21950, A0A127JYU3)
  XMP + L-glutamine + ATP + H2O = GMP + L-glutamate + AMP + diphosphate + 2 H(+) [RHEA:11680]
